1968889.3 (emmamglass/ProbioticsAndWomensHealth): Propanoate metabolism
Organism: Streptococcus downii
4 reactions and 5 genes.
The model file names no subsystems; reactions are grouped by the subsystem or pathway that their identifiers have in BiGG, VMH, KEGG or MetaCyc, so a group may be only a fragment of its pathway.
Gene identifiers with a prefix, such as achr:C2U31_11105, appear to be sequence matches in KEGG and can belong to other species.

- Propionate + ATP <-> Propionyl phosphate + ADP in the cytosol. ATP:propanoate phosphotransferase (EC 2.7.2.1, 2.7.2.15), encoded by achr:C2U31_11105 or sor:SOR_0178.
- Phosphate + Propionyl-CoA <-> CoA + Propionyl phosphate in the cytosol. PTAALT-RXN (EC 2.3.1.-, 2.3.1.222, 2.3.1.8), encoded by stv:V470_04355.
- 2-Hydroxybutyrate + NAD <-> NADH + H+ + 2-Oxobutyrate in the cytosol. 2-Hydroxybutyrate:NAD+ oxidoreductase (EC 1.1.1.27), encoded by stv:V470_03880.
- CoA + 2-Oxobutyrate <-> Propionyl-CoA + Formate in the cytosol. 2-Oxobutanoate formate lyase (EC 2.3.1.-, 2.3.1.54), encoded by sor:SOR_1669.

Genes: achr:C2U31_11105, sor:SOR_0178, stv:V470_03880, sor:SOR_1669, stv:V470_04355